Pyruvate metabolism - Sporosarcina trichiuri
KEGG pathway strb00620
Organism: Sporosarcina trichiuri (Prokaryotes > Bacteria > Bacilli > Sporosarcina)
The steps and any description are KEGG's general ones. This genome's genes are matched to them by orthology.
Only part of this genome's gene assignments is listed here.
Class: Metabolism > Carbohydrate metabolism

## Pyruvate oxidation, pyruvate => acetyl-CoA (module M00307, complete in this genome)
Step 1: Pyruvate + Thiamin diphosphate => 2-(alpha-Hydroxyethyl)thiamine diphosphate. Pyruvate + Thiamin diphosphate <=> 2-(alpha-Hydroxyethyl)thiamine diphosphate + CO2 (R00014, EC 1.2.4.1). Catalysed by pyruvate dehydrogenase E1 component subunit alpha: pdhA (QWT68_07740); pyruvate dehydrogenase E1 component subunit beta: QWT68_07735.
Step 2: 2-(alpha-Hydroxyethyl)thiamine diphosphate + Enzyme N6-(lipoyl)lysine <=> [Dihydrolipoyllysine-residue acetyltransferase] S-acetyldihydrolipoyllysine + Thiamin diphosphate (R03270, EC 1.2.4.1). Catalysed by pyruvate dehydrogenase E1 component subunit alpha: pdhA; pyruvate dehydrogenase E1 component subunit beta: QWT68_07735.
Step 3: [Dihydrolipoyllysine-residue acetyltransferase] S-acetyldihydrolipoyllysine <=> Acetyl-CoA + Enzyme N6-(dihydrolipoyl)lysine. Acetyl-CoA + Enzyme N6-(dihydrolipoyl)lysine <=> CoA + [Dihydrolipoyllysine-residue acetyltransferase] S-acetyldihydrolipoyllysine (R02569, EC 2.3.1.12). Catalysed by pyruvate dehydrogenase E2 component (dihydrolipoyllysine-residue acetyltransferase): QWT68_07730.
  Alternative to steps 1-3: Pyruvate => Acetyl-CoA. Pyruvate + CoA + NAD+ <=> Acetyl-CoA + CO2 + NADH + H+ (R00209, EC 1.2.1.104). Catalysed by pyruvate dehydrogenase E1 component subunit alpha: pdhA; pyruvate dehydrogenase E1 component subunit beta: QWT68_07735; dihydrolipoyl dehydrogenase: lpdA (QWT68_05390), lpdA (QWT68_07725); pyruvate dehydrogenase E2 component (dihydrolipoyllysine-residue acetyltransferase): QWT68_07730.
Step 4: Enzyme N6-(dihydrolipoyl)lysine <=> Enzyme N6-(lipoyl)lysine. Enzyme N6-(dihydrolipoyl)lysine + NAD+ <=> Enzyme N6-(lipoyl)lysine + NADH + H+ (R07618, EC 1.8.1.4). Catalysed by dihydrolipoyl dehydrogenase: lpdA.

## Further reactions
  Oxaloacetate <=> (S)-Malate. (S)-Malate + NAD+ <=> Oxaloacetate + NADH + H+ (R00342, EC 1.1.1.37). Catalysed by malate dehydrogenase: mdh (QWT68_03095).
  Phosphoenolpyruvate => Pyruvate. ATP + Pyruvate <=> ADP + Phosphoenolpyruvate (R00200, EC 2.7.1.40). Catalysed by pyruvate kinase: pyk (QWT68_03070).
  Acetate <=> Acetyl adenylate. ATP + Acetate <=> Diphosphate + Acetyl adenylate (R00316, EC 6.2.1.1). Catalysed by acetyl-CoA synthetase: QWT68_02980.
  Acetyl adenylate <=> Acetyl-CoA. Acetyl adenylate + CoA <=> AMP + Acetyl-CoA (R00236, EC 6.2.1.1). Catalysed by acetyl-CoA synthetase: QWT68_02980.
  Pyruvate => Oxaloacetate. ATP + Pyruvate + HCO3- <=> ADP + Orthophosphate + Oxaloacetate (R00344, EC 6.4.1.1). Catalysed by pyruvate carboxylase: pyc (QWT68_07665).
  Acetyl-CoA => Malonyl-CoA. ATP + Acetyl-CoA + HCO3- <=> ADP + Orthophosphate + Malonyl-CoA (R00742, EC 6.4.1.2). Catalysed by acetyl-CoA carboxylase, biotin carboxylase subunit: accC (QWT68_05490); acetyl-CoA carboxylase carboxyl transferase subunit beta: accD (QWT68_03055).
  (R)-Lactate => Pyruvate. (R)-Lactate + 2 Ferricytochrome c <=> Pyruvate + 2 Ferrocytochrome c + 2 H+ (R00197, EC 1.1.2.4). Catalysed by D-lactate dehydrogenase (cytochrome): QWT68_12830.
  Oxaloacetate <=> Phosphoenolpyruvate. ATP + Oxaloacetate <=> ADP + Phosphoenolpyruvate + CO2 (R00341, EC 4.1.1.49). Catalysed by phosphoenolpyruvate carboxykinase (ATP): pckA (QWT68_02280).
  Phosphoenolpyruvate => Pyruvate. Nucleoside triphosphate + Pyruvate <=> NDP + Phosphoenolpyruvate (R02320, EC 2.7.1.40). Catalysed by pyruvate kinase: pyk.
  (S)-Malate <=> Fumarate. (S)-Malate <=> Fumarate + H2O (R01082, EC 4.2.1.2). Catalysed by fumarate hydratase, class II: fumC (QWT68_13780).
  Acetaldehyde <=> Acetate. Acetaldehyde + NADP+ + H2O <=> Acetate + NADPH + H+ (R00711, EC 1.2.1.-). Catalysed by aldehyde dehydrogenase: QWT68_13080.
  Ethanol <=> Acetaldehyde. Ethanol + NAD+ <=> Acetaldehyde + NADH + H+ (R00754, EC 1.1.1.1). Catalysed by S-(hydroxymethyl)glutathione dehydrogenase / alcohol dehydrogenase: QWT68_00605.

## Modules complete in this genome
  Pyruvate oxidation, pyruvate => acetyl-CoA (M00307)
